Clusters of the STRING functional association network
Organism: Xenopus tropicalis

Vertebrate heat shock transcription factor, and Lens fibre membrane intrinsic protein: hsf3, HSF2, hsf1, fam204a, LOC101731523, tmem184c
Neurexophilin, and Gamma-crystallin-like: nxpe3l.2, ENSXETP00000023101, F7BTC8_XENTR, nxpe3l.6, trappc6b, LOC101731848, LOC101735017
Mixed, incl. S-phase genomic integrity recombination mediator, N-terminal, and Anthrax receptor C-terminus region: antxr1, gpr63, MMS22L, klhl32, LOC100496681
Mixed, incl. Neuropeptides B and W, and Ventral spinal cord interneuron specification: Npw, TAL2, dbx1, npb, NPBWR2, mitd1-2
Mixed, incl. AV node cell to bundle of His cell communication by electrical coupling, and Ion transport protein N-terminal: cdr2, gjc1, gja5, cisd1-2, ENSXETP00000011704, ENSXETP00000013034, lpar6, c6.1, klf4, ebna1bp2-3, aplp1-2, ZNF740, mmp7, HCN1, sp2, LOC100495521
Mixed, incl. Membrane-attack complex / perforin, and Putative peptidoglycan binding domain: cdr2, c6.1, klf4, ZNF740, mmp7, sp2
AV node cell to bundle of His cell communication by electrical coupling, and Immunoglobulin: gjc1, gja5, lpar6, ebna1bp2-3, aplp1-2
Mostly uncharacterized, incl. Amacrine cell differentiation, and Protein argonaute-4: rnf26, lrrn4, prr15, tdrd10, ago3, col8a2-2, LOC100135231, c7orf57, foxr1, ccdc177, upk2, rbp5, krt12.1, TMEM74, LOC100485266, slc37a4, ENSXETP00000026951, mtdh, upk1b, drosha-2, foxn4, rtkn2, tmem215-2, F7BJM3_XENTR, upk3a, CLMN, neurod4
Mostly uncharacterized, incl. Amacrine cell differentiation, and Hexose phosphate transport: rnf26, lrrn4, prr15, col8a2-2, c7orf57, foxr1, ccdc177, upk2, rbp5, krt12.1, TMEM74, LOC100485266, slc37a4, ENSXETP00000026951, upk1b, foxn4, F7BJM3_XENTR, upk3a, neurod4
Mixed, incl. Amacrine cell differentiation, and Hexose phosphate transport: rnf26, lrrn4, foxr1, ccdc177, upk2, rbp5, krt12.1, LOC100485266, slc37a4, upk1b, foxn4, upk3a, neurod4
Mixed, incl. ArfGAP ACAP1/2/3-like, and Urea transport: lrrn4, upk2, rbp5, krt12.1, LOC100485266, upk1b, upk3a
Mixed, incl. Amacrine cell differentiation, and Hexose phosphate transport: rnf26, foxr1, ccdc177, slc37a4, foxn4, neurod4
Proton-conducting membrane transporter, and Cytoprotection by HMOX1: COX1, COX2, COX3, ND4, ND5, CYTB
Mixed, incl. ATPase family AAA domain containing 4, and Neurensin: prr15, col8a2-2, c7orf57, TMEM74, ENSXETP00000026951, F7BJM3_XENTR
Mixed, incl. Protein argonaute-4, and Nuclear membrane protein complex: ago3, mtdh, drosha-2, tmem215-2, CLMN
Mixed, incl. RIG-I-like receptor signaling pathway, and This domain is found both alone and at the C-terminus of actin-binding Rho-activating protein (ABRA). It binds to actin, and in muscle regulates the actin cytoskeleton and cell motility PMID:11983702, 20940261. It has a winged helix-like fold ...: endoul2, arhgap11a.2-2, ENSXETP00000000757, LOC101734035, AFAP1L2, amigo1-2, LOC101730868, AHDC1, ENSXETP00000010352, parn, abracl, pcbp3-3, thbs4-2, btc, GGACT, ENSXETP00000019220, smim18, ABLIM2, umad1, abra, C3orf70, MGC79670, mpz, LOC100487181, litafd, toe1, DEDD, IGHMBP2, tent2, enoph1-3, LOC100495443, sh3tc1, sh3tc2, TENT5D, RASA3, ENDOU, litaf, gdap1
Mixed, incl. RIG-I-like receptor signaling pathway, and Endoribonuclease XendoU: endoul2, arhgap11a.2-2, ENSXETP00000000757, LOC101734035, amigo1-2, AHDC1, parn, thbs4-2, btc, GGACT, ENSXETP00000019220, C3orf70, MGC79670, LOC100487181, toe1, DEDD, tent2, LOC100495443, TENT5D, ENDOU
poly(A)-specific ribonuclease activity, and RIG-I-like receptor signaling pathway: ENSXETP00000000757, amigo1-2, parn, thbs4-2, btc, ENSXETP00000019220, LOC100487181, toe1, tent2, LOC100495443, TENT5D
Mixed, incl. poly(A)-specific ribonuclease activity, and Polymerase, nucleotidyl transferase domain: parn, thbs4-2, toe1, tent2, LOC100495443, TENT5D
Mixed, incl. GREB1, C-terminal domain, and Endoribonuclease XendoU: arhgap11a.2-2, AHDC1, C3orf70, DEDD, ENDOU
Mixed, incl. This domain is found both alone and at the C-terminus of actin-binding Rho-activating protein (ABRA). It binds to actin, and in muscle regulates the actin cytoskeleton and cell motility PMID:11983702, 20940261. It has a winged helix-like fold ..., and Possible membrane-associated motif in LPS-induced tumor necrosis factor alpha factor (LITAF), also known as PIG7, and other animal proteins.: AFAP1L2, LOC101730868, ENSXETP00000010352, abracl, smim18, ABLIM2, abra, mpz, litafd, IGHMBP2, sh3tc1, sh3tc2, RASA3, litaf, gdap1
Mixed, incl. Possible membrane-associated motif in LPS-induced tumor necrosis factor alpha factor (LITAF), also known as PIG7, and other animal proteins., and AN1-like Zinc finger: LOC101730868, mpz, litafd, IGHMBP2, sh3tc2, RASA3, litaf, gdap1
Mixed, incl. This domain is found both alone and at the C-terminus of actin-binding Rho-activating protein (ABRA). It binds to actin, and in muscle regulates the actin cytoskeleton and cell motility PMID:11983702, 20940261. It has a winged helix-like fold ..., and Domain of unknown function (DUF4713): AFAP1L2, ENSXETP00000010352, abracl, smim18, ABLIM2, abra, sh3tc1
Mostly uncharacterized, incl. Putative GTP-ase activating proteins for the small GTPase, ARF, and Domain of unknown function (DUF4806): ENSXETP00000002634, Adap2, phyh, ENSXETP00000003808, LOC108648901, KIF13B, vgll2, ENSXETP00000007730, TATDN3, angel2, RPS6KC1, insyn2b, rai14, dgkb-2, cat1, cadm1, LOC105948179, LYPD6B, lypd6, c6h9orf152, PCDH19, smap1, RPS6KL1, tshz2, evi2a, LOC101731765, ece2, crlf3, TEFM, st8sia5, bend7, LOC101731873, RBP2, LOC101730503, LOC100498592, slc25a42, mctp1-2, LOC100494905, rab11fip4l, LOC101733901, smap2, ENSXETP00000033369, LOC100497017, ENSXETP00000033858, ENSXETP00000034308, mblac1, LOC100495743, adap1l, wscd1, Tmem174.2, LOC101734687, uba2-2, lrrc31, adap1, rbm19-2, traip
Mostly uncharacterized, incl. Putative GTP-ase activating proteins for the small GTPase, ARF, and Domain of unknown function (DUF4806): Adap2, phyh, ENSXETP00000003808, LOC108648901, KIF13B, vgll2, TATDN3, angel2, RPS6KC1, insyn2b, rai14, dgkb-2, cat1, cadm1, LYPD6B, lypd6, c6h9orf152, PCDH19, smap1, RPS6KL1, tshz2, evi2a, LOC101731765, ece2, crlf3, TEFM, st8sia5, bend7, LOC101731873, RBP2, LOC101730503, LOC100498592, slc25a42, mctp1-2, LOC100494905, rab11fip4l, LOC101733901, smap2, ENSXETP00000033369, LOC100497017, ENSXETP00000034308, mblac1, LOC100495743, adap1l, wscd1, Tmem174.2, LOC101734687, lrrc31, adap1, rbm19-2, traip
Mixed, incl. Putative GTP-ase activating proteins for the small GTPase, ARF, and Kinesin motor, catalytic domain. ATPase.: Adap2, phyh, ENSXETP00000003808, LOC108648901, KIF13B, vgll2, TATDN3, angel2, RPS6KC1, insyn2b, rai14, dgkb-2, cat1, cadm1, LYPD6B, lypd6, c6h9orf152, PCDH19, smap1, RPS6KL1, tshz2, evi2a, LOC101731765, ece2, crlf3, TEFM, st8sia5, bend7, LOC101731873, RBP2, slc25a42, LOC100494905, rab11fip4l, smap2, ENSXETP00000033369, ENSXETP00000034308, mblac1, LOC100495743, adap1l, wscd1, Tmem174.2, LOC101734687, lrrc31, adap1, rbm19-2, traip
Mixed, incl. Putative GTP-ase activating proteins for the small GTPase, ARF, and Kinesin motor, catalytic domain. ATPase.: Adap2, phyh, ENSXETP00000003808, LOC108648901, KIF13B, vgll2, TATDN3, angel2, RPS6KC1, insyn2b, rai14, dgkb-2, cat1, cadm1, LYPD6B, lypd6, c6h9orf152, PCDH19, smap1, RPS6KL1, tshz2, evi2a, ece2, crlf3, TEFM, st8sia5, bend7, RBP2, slc25a42, LOC100494905, rab11fip4l, smap2, ENSXETP00000034308, mblac1, adap1l, wscd1, Tmem174.2, lrrc31, adap1, rbm19-2, traip
Mixed, incl. Putative GTP-ase activating proteins for the small GTPase, ARF, and Kinesin motor, catalytic domain. ATPase.: Adap2, ENSXETP00000003808, LOC108648901, KIF13B, vgll2, RPS6KC1, rai14, dgkb-2, cadm1, PCDH19, smap1, RPS6KL1, tshz2, evi2a, crlf3, TEFM, RBP2, slc25a42, rab11fip4l, smap2, ENSXETP00000034308, adap1l, wscd1, adap1
Mixed, incl. Putative GTP-ase activating proteins for the small GTPase, ARF, and Microtubule Interacting and Trafficking molecule domain: Adap2, ENSXETP00000003808, LOC108648901, KIF13B, vgll2, RPS6KC1, rai14, dgkb-2, cadm1, PCDH19, smap1, RPS6KL1, tshz2, RBP2, smap2, ENSXETP00000034308, adap1l, adap1
Mixed, incl. Inositol 1,3,4,5 tetrakisphosphate binding, and Microtubule Interacting and Trafficking molecule domain: Adap2, ENSXETP00000003808, KIF13B, vgll2, RPS6KC1, dgkb-2, cadm1, PCDH19, RPS6KL1, tshz2, adap1l, adap1
Inositol 1,3,4,5 tetrakisphosphate binding, and Microtubule Interacting and Trafficking molecule domain: vgll2, RPS6KC1, RPS6KL1, tshz2, adap1l, adap1
Mixed, incl. Diacylglycerol kinase type I, N-terminal, and Kinesin protein 1B: Adap2, ENSXETP00000003808, KIF13B, dgkb-2, cadm1
Mixed, incl. Mitogen-activated protein (MAP) kinase phosphatase, and Retinol binding: rai14, smap1, RBP2, smap2, ENSXETP00000034308
Mixed, incl. AMP transport, and First polo-box domain: evi2a, crlf3, TEFM, slc25a42, rab11fip4l, wscd1
Mixed, incl. Ly6/PLAUR domain-containing protein 6, Lypd6, and TatD related DNase: phyh, TATDN3, angel2, insyn2b, cat1, LYPD6B, lypd6, c6h9orf152, ece2, st8sia5, bend7, LOC100494905, mblac1, Tmem174.2, lrrc31, rbm19-2, traip
Mixed, incl. TatD related DNase, and phytanoyl-CoA dioxygenase activity: phyh, TATDN3, angel2, LYPD6B, ece2, st8sia5, bend7, LOC100494905, mblac1, traip
Mixed, incl. Ly6/PLAUR domain-containing protein 6, Lypd6, and TatD related DNase: angel2, LYPD6B, st8sia5, bend7, LOC100494905
Mixed, incl. FAM196 family, and Transmembrane protein 174: insyn2b, lypd6, c6h9orf152, Tmem174.2, lrrc31
Cytochrome complex: cox6a1, UQCRB, cox6c, cyc1, cox7c, uqcrfs1, cox6a2, uqcr11, uqcrc2, cox7b, uqcrq, cox6b1, uqcr10, cox5a, LOC100127750, cox5b.1, cox4i1, cox5b.2, uqcrh, pmpcb
DDE transposase retroviral integrase sub-family, and Retrotransposon gag protein: lin54-2, alkbh5-2, ENSXETP00000005526, prkar2a-2, ENSXETP00000006904, npm1-2, ENSXETP00000008617, ENSXETP00000009142, castor1-2, nmbr-2, il20rb, ctnnb1-2, crygn, tp53inp1, L7N2Z4_XENTR, ENSXETP00000016565, crygd, mybl2, denr-2, dctn5-2, ENSXETP00000026567, ENSXETP00000026626, atp9a-3, eipr1, mpp5-2, ENSXETP00000032139, ENSXETP00000032420, vdac1-2, anxa6, atp6ap2-2, ENSXETP00000034440, ENSXETP00000034672, klhl4-2, ENSXETP00000034915, ENSXETP00000035137, ENSXETP00000035352, plxdc2-2, ENSXETP00000039330, zic2-2, plpp6-2, ENSXETP00000047548
